Organism: Luteimonas granuli. Proteins placed by automatic annotation (unreviewed entries).

Sub-pathway: ppGpp from GDP
Step 1 of 1: guanosine-3',5'-bis(diphosphate) 3'-diphosphatase (EC 3.1.7.2). Genes: FPZ22_09415 (A0A518N5A1)
  guanosine 3',5'-bis(diphosphate) + H2O = GDP + diphosphate + H(+) [RHEA:14253]

Pathway: ppGpp biosynthesis (purine metabolism) in Luteimonas granuli.
